A KEGG organism pathway
Organism: Pigmentibacter sp. JX0631 (Prokaryotes > Bacteria > Bdellovibrionota > Pigmentibacter)
Derived from the reference map by orthology, which does not show that the pathway is active here.

## Reaction sequence 1
(1) L-Ornithine <=> L-Glutamate 5-semialdehyde. L-Ornithine + 2-Oxoglutarate <=> L-Glutamate 5-semialdehyde + L-Glutamate (R00667, EC 2.6.1.13). Catalysed by ornithine--oxo-acid transaminase: rocD (QEJ31_04020).
(2) L-Glutamate 5-semialdehyde <=> (S)-1-Pyrroline-5-carboxylate. L-Glutamate 5-semialdehyde <=> (S)-1-Pyrroline-5-carboxylate + H2O (R03314). Non-enzymatic.
(3) (S)-1-Pyrroline-5-carboxylate <=> L-Proline. L-Proline + NAD+ <=> (S)-1-Pyrroline-5-carboxylate + NADH + H+ (R01248, EC 1.5.1.2). Catalysed by pyrroline-5-carboxylate reductase: proC (QEJ31_03660). Alternatively: L-Proline + NADP+ <=> (S)-1-Pyrroline-5-carboxylate + NADPH + H+ (R01251, EC 1.5.1.2). Catalysed by pyrroline-5-carboxylate reductase: proC.
(4) L-Proline => (S)-1-Pyrroline-5-carboxylate. L-Proline + Quinone <=> (S)-1-Pyrroline-5-carboxylate + Hydroquinone (R01253, EC 1.5.5.2). Catalysed by proline dehydrogenase: QEJ31_11975.

## Reaction sequence 2
(1) L-Glutamate => L-Glutamyl 5-phosphate. ATP + L-Glutamate <=> ADP + L-Glutamyl 5-phosphate (R00239, EC 2.7.2.11). Catalysed by glutamate 5-kinase: proB (QEJ31_04760).
(2) L-Glutamyl 5-phosphate => L-Glutamate 5-semialdehyde. L-Glutamate 5-semialdehyde + Orthophosphate + NADP+ <=> L-Glutamyl 5-phosphate + NADPH + H+ (R03313, EC 1.2.1.41). Catalysed by glutamate-5-semialdehyde dehydrogenase: QEJ31_04765.
(3) L-Glutamate 5-semialdehyde <=> (S)-1-Pyrroline-5-carboxylate. L-Glutamate 5-semialdehyde <=> (S)-1-Pyrroline-5-carboxylate + H2O (R03314). Non-enzymatic.
(4) (S)-1-Pyrroline-5-carboxylate <=> L-Proline. Reaction R01251 (proC), as in step 3 of reaction sequence 1.

## Reaction sequence 3 (genes listed for only part of it)
(1) L-Arginine => Agmatine. L-Arginine <=> Agmatine + CO2 (R00566, EC 4.1.1.19). Catalysed by arginine decarboxylase: speA (QEJ31_13185).
(2) Agmatine => Putrescine. Reaction R01157. No gene is listed for this step.
(3) New starting compound: S-Adenosyl-L-methionine => S-Adenosylmethioninamine. S-Adenosyl-L-methionine + H+ <=> S-Adenosylmethioninamine + CO2 (R00178, EC 4.1.1.50). Catalysed by S-adenosylmethionine decarboxylase: QEJ31_01170.
(4) S-Adenosylmethioninamine + Putrescine => Spermidine. S-Adenosylmethioninamine + Putrescine <=> 5'-Methylthioadenosine + Spermidine (R01920, EC 2.5.1.16). Catalysed by spermidine synthase: speE (QEJ31_09385), QEJ31_10310, QEJ31_12355.

## Further reactions
  N-Succinyl-L-glutamate => L-Glutamate. N-Succinyl-L-glutamate + H2O <=> L-Glutamate + Succinate (R00411, EC 3.5.1.96). Catalysed by succinylglutamate desuccinylase: QEJ31_14020.
  L-Glutamate 5-semialdehyde => L-Glutamate. L-Glutamate 5-semialdehyde + NADP+ + H2O <=> L-Glutamate + NADPH + H+ (R13148, EC 1.2.1.88). Catalysed by 1-pyrroline-5-carboxylate dehydrogenase: QEJ31_06035.
  L-Arginine => L-Ornithine. L-Arginine + 2 H2O <=> L-Ornithine + CO2 + 2 Ammonia (R13308, EC 3.5.3.27). Catalysed by arginine dihydrolase: QEJ31_12320.
  Agmatine => N-Carbamoylputrescine. Agmatine + H2O <=> N-Carbamoylputrescine + Ammonia (R01416, EC 3.5.3.12). Catalysed by agmatine deiminase: QEJ31_05570.
  N-Carbamoylputrescine => Putrescine. N-Carbamoylputrescine + H2O <=> Putrescine + CO2 + Ammonia (R01152, EC 3.5.1.53). Catalysed by N-carbamoylputrescine amidase: aguB (QEJ31_05565).
  Spermidine => 4-Aminobutyraldehyde. Spermidine + Oxygen + H2O <=> 1,3-Diaminopropane + 4-Aminobutyraldehyde + Hydrogen peroxide (R01914, EC 1.5.99.6). Catalysed by spermidine dehydrogenase: QEJ31_01180, QEJ31_05860.
  Spermidine => 4-Aminobutyraldehyde. Spermidine + Acceptor + H2O <=> 1,3-Diaminopropane + 4-Aminobutyraldehyde + Reduced acceptor (R01915, EC 1.5.99.6). Catalysed by spermidine dehydrogenase: QEJ31_01180, QEJ31_05860.
  L-Glutamate 5-semialdehyde => L-Glutamate. L-Glutamate 5-semialdehyde + NAD+ + H2O <=> L-Glutamate + NADH + H+ (R00245, EC 1.2.1.88). Catalysed by 1-pyrroline-5-carboxylate dehydrogenase: QEJ31_06035.
  (S)-1-Pyrroline-5-carboxylate => L-Glutamate. (S)-1-Pyrroline-5-carboxylate + NAD+ + 2 H2O <=> L-Glutamate + NADH + H+ (R00707, EC 1.2.1.88). Catalysed by 1-pyrroline-5-carboxylate dehydrogenase: QEJ31_06035.
  L-1-Pyrroline-3-hydroxy-5-carboxylate => Hydroxyproline. Hydroxyproline + NAD+ <=> L-1-Pyrroline-3-hydroxy-5-carboxylate + NADH + H+ (R03291, EC 1.5.1.2). Catalysed by pyrroline-5-carboxylate reductase: proC.
  L-1-Pyrroline-3-hydroxy-5-carboxylate => Hydroxyproline. Hydroxyproline + NADP+ <=> L-1-Pyrroline-3-hydroxy-5-carboxylate + NADPH + H+ (R03293, EC 1.5.1.2). Catalysed by pyrroline-5-carboxylate reductase: proC.
  L-4-Hydroxyglutamate semialdehyde => L-erythro-4-Hydroxyglutamate. L-erythro-4-Hydroxyglutamate + NADH + H+ <=> L-4-Hydroxyglutamate semialdehyde + NAD+ + H2O (R05051, EC 1.2.1.88). Catalysed by 1-pyrroline-5-carboxylate dehydrogenase: QEJ31_06035.
  L-erythro-4-Hydroxyglutamate => (4R)-4-Hydroxy-2-oxoglutarate. L-erythro-4-Hydroxyglutamate + 2-Oxoglutarate <=> (4R)-4-Hydroxy-2-oxoglutarate + L-Glutamate (R05052, EC 2.6.1.1). Catalysed by aspartate aminotransferase: QEJ31_03315; aspartate aminotransferase: QEJ31_01555.
  L-1-Pyrroline-3-hydroxy-5-carboxylate => L-erythro-4-Hydroxyglutamate. L-1-Pyrroline-3-hydroxy-5-carboxylate + NAD+ + 2 H2O <=> L-erythro-4-Hydroxyglutamate + NADH + H+ (R04444, EC 1.2.1.88). Catalysed by 1-pyrroline-5-carboxylate dehydrogenase: QEJ31_06035.
  L-1-Pyrroline-3-hydroxy-5-carboxylate => L-erythro-4-Hydroxyglutamate. L-1-Pyrroline-3-hydroxy-5-carboxylate + NADP+ + 2 H2O <=> L-erythro-4-Hydroxyglutamate + NADPH + H+ (R04445, EC 1.2.1.88). Catalysed by 1-pyrroline-5-carboxylate dehydrogenase: QEJ31_06035.

Name of this pathway: Arginine and proline metabolism - Pigmentibacter sp. JX0631
KEGG pathway pij00330
Class: Metabolism > Amino acid metabolism

## Modules complete in this genome
  Proline biosynthesis, glutamate => proline (M00015)
  Proline degradation, proline => glutamate (M00970)
  Proline metabolism (M00972)
